Mycobacterium tuberculosis variant bovis 2002/0476
==================================================

Carbohydrate-active enzymes of this genome, by CAZy family (locus or protein name [GenBank protein]).
Taxonomy ID: 1765
Lineage: cellular organisms; Bacteria; Bacillati; Actinomycetota; Actinomycetes; Mycobacteriales; Mycobacteriaceae; Mycobacterium; Mycobacterium tuberculosis complex; Mycobacterium tuberculosis
Glycoside Hydrolases (GH) in 30 proteins; GlycosylTransferases (GT) in 43 proteins; Carbohydrate Esterases (CE) in 16 proteins; Carbohydrate-Binding Modules (CBM) in 6 proteins

GH3
  C1D11_01025 [AVK88524.1]
  C1D11_01290 [AVK88570.1]
GH5
  C1D11_16830 [AVK91174.1]
GH6
  C1D11_00340 [AVK88405.1]
GH12
  C1D11_06045 (fragment) [AVK89361.1]
GH13
  C1D11_00695 (TreS) [AVK88468.1]
  C1D11_07360 [AVK89590.1]
  C1D11_13445 [AVK90617.1]
  C1D11_08570 (TreY) [AVK89805.1]
GH15
  C1D11_13050 [AVK92176.1]
GH16
  C1D11_01695 [AVK88643.1]
GH23
  C1D11_21125 (fragment) [AVK91862.1]
GH38
  C1D11_03525 (fragment) [AVK91968.1]
GH57
  C1D11_16470 [AVK91113.1]
GH65
  C1D11_10915 (OtsB) [AVK90200.1]
  C1D11_18500 [AVK91445.1]
GH76
  C1D11_01945 [AVK88685.1]
GH77
  C1D11_09740 (MalQ) [AVK92100.1]
GH92
  C1D11_03155 [AVK88885.1]
GH183
  C1D11_09590 [AVK89975.1]
  C1D11_20055 [AVK92367.1]
GHnc
  C1D11_06805 [AVK89491.1]
  C1D11_10295 [AVK92113.1]
  C1D11_13325 [AVK90600.1]
  C1D11_12970 [AVK90546.1]
  C1D11_05645 [AVK89299.1]
  C1D11_13760 [AVK90671.1]
GT1
  C1D11_08380 [AVK89769.1]
  C1D11_14870 [AVK90850.1]
  C1D11_16040 (fragment) [AVK91045.1]
  C1D11_08375 [AVK89768.1]
  C1D11_16045 (fragment) [AVK91046.1]
GT2
  C1D11_19625 [AVK91636.1]
  C1D11_08350 [AVK92072.1]
  C1D11_16030 [AVK91043.1]
  C1D11_20630 [AVK91783.1]
  C1D11_20470 [AVK91758.1]
  C1D11_03785 (MftF) [AVK88993.1]
  C1D11_11175 (LnT) [AVK92128.1]
  C1D11_17775 [AVK92305.1]
  C1D11_02905 (fragment) [AVK91953.1]
  C1D11_08305 [AVK89757.1]
  C1D11_20520 [AVK91766.1]
  C1D11_08340 [AVK89763.1]
GT4
  C1D11_03000 [AVK88863.1]
  C1D11_11870 [AVK90365.1]
  C1D11_06705 [AVK89473.1]
  C1D11_14235 [AVK90754.1]
  C1D11_16475 [AVK91114.1]
  C1D11_02595 (MshA) [AVK88794.1]
  C1D11_01220 [AVK88558.1]
  C1D11_09600 [AVK89976.1]
GT20
  C1D11_18930 [AVK91514.1]
GT28
  C1D11_11695 (MurG) [AVK90336.1]
GT35
  C1D11_07365 [AVK89591.1]
GT39
  C1D11_05535 [AVK92013.1]
GT51
  C1D11_19905 [AVK91677.1]
  C1D11_00275 [AVK88393.1]
GT53
  C1D11_20565 [AVK91773.1]
  C1D11_20560 [AVK91772.1]
  C1D11_20555 [AVK91771.1]
GT81
  C1D11_06685 [AVK89469.1]
GT83
  C1D11_08955 [AVK92086.1]
GT85
  C1D11_20550 [AVK91770.1]
GT87
  C1D11_11830 [AVK90358.1]
  C1D11_06425 (PimE) [AVK89422.1]
GT89
  C1D11_20615 [AVK92384.1]
GT119
  C1D11_11700 (FtsW) [AVK90337.1]
  C1D11_00100 [AVK88364.1]
GTnc
  C1D11_14520 [AVK90796.1]
CE1
  C1D11_05205 (fragment) [AVK89231.1]
  C1D11_10305 [AVK90092.1]
  C1D11_20610 [AVK91781.1]
  C1D11_20605 [AVK91780.1]
  C1D11_00715 [AVK88471.1]
  C1D11_05200 (fragment) [AVK89230.1]
CE4
  C1D11_06080 [AVK89368.1]
CE5
  C1D11_12475 [AVK90464.1]
  C1D11_09615 [AVK89979.1]
  C1D11_10780 [AVK90176.1]
  C1D11_18745 [AVK92330.1]
  C1D11_20155 [AVK91714.1]
  C1D11_18740 [AVK91486.1]
CE9
  C1D11_18140 (NagA) [AVK91390.1]
CE14
  C1D11_05985 (McA) [AVK89351.1]
  C1D11_06490 (MshB) [AVK89434.1]
CBM2
  C1D11_06030 (fragment) [AVK89358.1]
  C1D11_10800 [AVK90180.1]
CBM13
  C1D11_07845 [AVK89676.1]
CBM48+GH13
  C1D11_07355 [AVK89589.1]
  C1D11_08575 (GlgX) [AVK92076.1]
  C1D11_08565 (TreZ) [AVK89804.1]